Urea degradation in Exophiala aquamarina CBS 119918

Class: Nitrogen metabolism. Proteins placed by automatic annotation (unreviewed entries).

Other members. Genes: A1O9_00216 (A0A072PQ65)
